Type IV secretion system in Paraclostridium bifermentans DSM 14991

Genome GCF_019916025.1 (Clostridia); 2 of 18 orthologous groups present.

- VirB4, Type IV secretion system ATPase VirB4 (COG3451): KXZ80_RS17235 (WP_021434454.1, 631 aa)
- VirD4, Type IV secretion/DNA transfer system ATPase VirD4/TraG/TraD (COG3505): KXZ80_RS07755 (WP_147422475.1, 819 aa), KXZ80_RS08260 (WP_021433008.1, 813 aa), KXZ80_RS17215 (WP_021434433.1, 717 aa)
Not found in this genome: VirB1 (COG6031), VirB2 (COG3838), VirB3 (COG3702), VirB5 (COG6032), VirB6 (COG3704), VirB7 (COG6033), VirB8 (COG3736), VirB9 (COG3504), VirB10 (COG2948), VirB11 (COG0630), VirD2 (COG3843), VirJ (COG3946), TraF (COG4959), TrbD (COG5268), TrbF (COG3701), TrbL (COG3846)
